EMBL GEMs Halomonas lutea DSM 23508: Fatty Acid Degradation
Organism: Halomonas lutea DSM 23508
3 reactions and 4 genes.
The model file names no subsystems; reactions are grouped by the subsystem or pathway that their identifiers have in BiGG, VMH, KEGG or MetaCyc, so a group may be only a fragment of its pathway.

1. Acyl-CoA dehydrogenase (butanoyl-CoA), EC 1.3.99.2
   Crotonoyl-CoA + H+ + NADH -> Butanoyl-CoA + NAD+  (cytosol)
   Genes: WP_019018360.1

2. Acyl-CoA dehydrogenase (hexanoyl-CoA), EC 1.3.1.44
   H+ + Trans-Hex-2-enoyl-CoA + NADH -> Hexanoyl-CoA (n-C6:0CoA) + NAD+  (cytosol)
   Genes: WP_019018360.1 or WP_019018629.1

3. Fatty acid  CoA ligase  tetradecanoate
   ATP + CoA + Tetradecanoate (n-C14:0) -> AMP + Diphosphate + Tetradecanoyl-CoA (n-C14:0CoA)  (cytosol)
   Genes: WP_019018358.1 or WP_019018999.1